MapMan bin: Cell cycle > mitosis and meiosis > meiotic recombination > DNA strand exchange > DMC1-recruitment protein (BRCA2)
Species: Chondrus crispus
Database: MapMan bin assignment (Mercator4 X4, Ensembl Plants 39)
Identifier: 13.3.6.4.2
Parent bin: Cell cycle > mitosis and meiosis > meiotic recombination > DNA strand exchange

Genes assigned to this bin (1):
- CHC_T00003194001 (hypothetical protein)
